Amino Acid Metabolism in Geobacter metallireducens GS 15
Subsystem of EMBL GEMs Geobacter metallireducens GS 15, a genome-scale metabolic model of Geobacter metallireducens GS 15. It holds 15 reactions and 17 genes.
The model file names no subsystems; reactions are grouped by the subsystem or pathway that their identifiers have in BiGG, VMH, KEGG or MetaCyc, so a group may be only a fragment of its pathway.

1. L-alanine dehydrogenase (ALAD_L), EC 1.4.1.1
   L-Alanine + H2O + Nicotinamide adenine dinucleotide => H+ + Nicotinamide adenine dinucleotide - reduced + Ammonium + Pyruvate  (cytosol)
   Genes: WP_004513755.1

2. Citramalate synthase (CITMS)
   Acetyl-CoA + H2O + Pyruvate => Coenzyme A + H+ + Citramalate  (cytosol)
   Genes: WP_004511965.1

3. Citramalate dehydratase (CITCIa)
   Citramalate <=> H2O + Citraconate  (cytosol)
   Genes: WP_004512098.1 and WP_004512099.1

4. 3-methylmalate hydratase (CITCIb), EC 4.2.1.35
   H2O + Citraconate <=> D-erythro-3-Methylmalate  (cytosol)
   Genes: WP_004512098.1 and WP_004512099.1

5. 3-methylmalate dehydrogenase (3MMD), EC 1.1.1
   Nicotinamide adenine dinucleotide + D-erythro-3-Methylmalate => H+ + Nicotinamide adenine dinucleotide - reduced + 2-methyl-3-oxosuccinate  (cytosol)
   Genes: WP_004514732.1

6. 2-methyl-3-oxosuccinate decarboxylation (MOSDC), EC 4.1.1.3
   H+ + 2-methyl-3-oxosuccinate => 2-Oxobutanoate + CO2  (cytosol)
   Genes: none (spontaneous)

7. Carboxyspermidine dehydrogenase (CSPMDDH), EC 1.5.1.43
   L-Aspartate 4-semialdehyde + H+ + Nicotinamide adenine dinucleotide phosphate - reduced + Putrescine => H2O + Nicotinamide adenine dinucleotide phosphate + Carboxyspermidine  (cytosol)
   Genes: WP_004513932.1

8. Carboxynorspermidine decarboxylase (CSPMDDC), EC 4.1.1.96
   H+ + Carboxyspermidine => CO2 + Spermidine  (cytosol)
   Genes: WP_004513933.1

9. Glutamate synthase (Ferredoxin) (GLUSz)
   2-Oxoglutarate + L-Glutamine + 2 H+ + Ferredoxin (reduced form 4:2) => 2 L-Glutamate + Ferredoxin (oxidized form 4:2)  (cytosol)
   Genes: WP_004512732.1

10. Ornithine transacetylase (ORNTAC), EC 2.3.1.35
   N2-Acetyl-L-ornithine + L-Glutamate <=> N-Acetyl-L-glutamate + Ornithine  (cytosol)
   Genes: WP_004514435.1 or WP_004514671.1

11. LL-diaminopimelate aminotransferase (LDAPAT), EC 2.6.1.83
   LL-2,6-Diaminoheptanedioate + 2-Oxoglutarate => L-Glutamate + H+ + H2O + 2,3,4,5-Tetrahydrodipicolinate  (cytosol)
   Genes: WP_004512802.1

12. Phenylacetate-CoA ligase (hydroxyphenylacetate) (PACCOAL2), EC 6.2.1.-
   ATP + Coenzyme A + 4-Hydroxyphenylacetate => AMP + Diphosphate + 4 Hydroxyphenylacetyl CoA C29H42N7O18P3S  (cytosol)
   Genes: WP_004512020.1 or WP_004512027.1 or WP_004512047.1 or WP_004514433.1

13. Phenylacetate-CoA ligase (indoleacetate) (PACCOAL3)
   ATP + Coenzyme A + Indole 3 acetate => AMP + Diphosphate + S-2-(indol-3-yl)acetyl-CoA  (cytosol)
   Genes: WP_004512020.1 or WP_004512027.1 or WP_004512047.1 or WP_004514433.1

14. PUTA3, EC 1.2.1.88
   L-Glutamate 5-semialdehyde + H2O + Nicotinamide adenine dinucleotide => L-Glutamate + 2 H+ + Nicotinamide adenine dinucleotide - reduced  (cytosol)
   Genes: WP_004513668.1

15. Phosphoserine:homoserine phosphotransferase (STPT1)
   L-Homoserine + O-Phospho-L-serine => O-Phospho-L-homoserine + L-Serine  (cytosol)
   Genes: WP_004511434.1